Pathway: Quorum sensing - Streptococcus gwangjuensis
KEGG pathway sgw02024
Organism: Streptococcus gwangjuensis (Prokaryotes > Bacteria > Bacilli > Streptococcus)
The steps and any description are KEGG's general ones. This genome's genes are matched to them by orthology.
Class: Cellular Processes > Cellular community - prokaryotes

Quorum sensing (QS) is a regulatory system that allows bacteria to share information about cell density and adjust gene expression accordingly. All QS bacteria produce and release chemical signal molecules called autoinducers (AIs) that increase in concentration as a function of cell density. The most commonly studied AIs belong to one of the following three categories: acylated homoserine lactones, also referred to as AI-1, used by Gram-negative bacteria; peptide signals, used by Gram-positive bacteria; and AI-2, used by both Gram-negative and Gram-positive bacteria. QS can be divided into at least 4 steps: production of AIs by the bacterial cell; release of AIs, either actively or passively, into the surrounding environment; recognition of AIs by specific receptors; and leading to changes in gene regulation once they exceed a threshold concentration. The processes controlled by QS include virulence, competence, conjugation, antibiotic production, motility, sporulation, and biofilm formation.

## Interactions and regulation (reference wiring, genes placed by orthology)
- Key: -> activation, -| inhibition, => induced expression, =| repressed expression, --- binding, -+- dissociation, ..> indirect effect, -/- lost interaction, ... state change.
- D7D53_07080 [agrC] -> D7D53_07085 [agrA] (phosphorylation)
- D7D53_07085 [agrA] => D7D53_07085 [agrA]; D7D53_07080 [agrC]
- comC is linked to D7D53_09105 [comD] via CSP/CSP
- D7D53_09105 [comD] -> D7D53_09110 [comE] (phosphorylation)
- D7D53_09110 [comE] => comC; D7D53_09105 [comD]; D7D53_09110 [comE]; D7D53_06995 [blpL]/D7D53_07010 [blpL]
- D7D53_09110 [comE] -> D7D53_08205 [comX1_2]/D7D53_09015 [comX1_2] (indirect effect)
- Oxygen -> D7D53_03260 [ciaH]
- D7D53_03260 [ciaH] -> D7D53_03255 [ciaR] (phosphorylation)
- D7D53_03255 [ciaR] =| comC; D7D53_09105 [comD]; D7D53_09110 [comE]
- D7D53_08250 [comR] => D7D53_08205 [comX1_2]/D7D53_09015 [comX1_2]
- blpC is linked to D7D53_07080 [agrC] via Blp
- D7D53_07085 [agrA] => D7D53_07065 [blpA]; D7D53_07070 [blpB]; blpC
- D7D53_00530 [luxS] is linked to R-THMF (relation type not given)
- D7D53_00555 [nisK] -> D7D53_00550 [nisR] (phosphorylation)
- D7D53_00550 [nisR] => D7D53_00555 [nisK]; D7D53_00550 [nisR]

## Genes
- D7D53_00530: S-ribosylhomocysteine lyase [K07173; EC 4.4.1.21]
- trpE (D7D53_06525): anthranilate synthase component I [K01657; EC 4.1.3.27]
- D7D53_06520: aminodeoxychorismate/anthranilate synthase component II [K01658; EC 4.1.3.27]
- D7D53_06250: 3-deoxy-7-phosphoheptulonate synthase [K01626; EC 2.5.1.54]
- D7D53_06255: 3-deoxy-7-phosphoheptulonate synthase [K01626; EC 2.5.1.54]
- D7D53_01995: ABC transporter substrate-binding protein [K01999]
- D7D53_02000: branched-chain amino acid ABC transporter permease [K01997]
- D7D53_02005: branched-chain amino acid ABC transporter permease [K01998]
- D7D53_02010: ABC transporter ATP-binding protein [K01995]
- D7D53_02015: ABC transporter ATP-binding protein [K01996]
- D7D53_01280: YSIRK-type signal peptide-containing protein [K20276]
- D7D53_07080: sensor histidine kinase [K07706; EC 2.7.13.3]
- D7D53_07085: DNA-binding response regulator [K07707]
- comC (D7D53_09100): competence-stimulating peptide ComC [K12415]
- D7D53_08850: peptide cleavage/export ABC transporter [K12292; EC 3.4.22.-]
- D7D53_08845: HlyD family secretion protein [K12293]
- D7D53_09105: sensor histidine kinase [K12294; EC 2.7.13.3]
- D7D53_09110: DNA-binding response regulator [K12295]
- D7D53_06995: immunity protein [K20341]
- D7D53_07010: immunity protein [K20341]
- D7D53_03260: sensor histidine kinase [K14982; EC 2.7.13.3]
- D7D53_03255: DNA-binding response regulator [K14983]
- D7D53_00575: peptide ABC transporter substrate-binding protein [K15580]
- D7D53_00660: peptide ABC transporter substrate-binding protein [K15580]
- D7D53_02870: peptide ABC transporter substrate-binding protein [K15580]
- D7D53_05720: peptide ABC transporter substrate-binding protein [K15580]
- D7D53_07530: peptide ABC transporter substrate-binding protein [K15580]
- D7D53_07750: peptide ABC transporter substrate-binding protein [K15580]
- D7D53_07525: ABC transporter permease [K15581]
- D7D53_07520: ABC transporter permease [K15582]
- D7D53_07515: oligopeptide transport ATP-binding protein AmiE [K15583]
- D7D53_07510: ABC transporter ATP-binding protein [K10823]
- D7D53_08250: XRE family transcriptional regulator [K20342]
- D7D53_08205: sigma-70 family RNA polymerase sigma factor [K12296]
- D7D53_09015: sigma-70 family RNA polymerase sigma factor [K12296]
- blpC (D7D53_07075): quorum-sensing system pheromone BlpC [K20343]
- D7D53_07065: peptide cleavage/export ABC transporter [K20344]
- D7D53_07070: bacteriocin secretion accessory protein [K20345]
- lacD (D7D53_04680): tagatose-bisphosphate aldolase [K01635; EC 4.1.2.40]
- yidC (D7D53_07615): membrane protein insertase YidC [K03217]
- D7D53_08290: protein translocase component YidC [K03217]
- secE (D7D53_08215): preprotein translocase subunit SecE [K03073]
- secG (D7D53_03345): preprotein translocase subunit SecG [K03075]
- secY (D7D53_00045): preprotein translocase subunit SecY [K03076]
- yajC (D7D53_08270): preprotein translocase subunit YajC [K03210]
- secA (D7D53_06260): preprotein translocase subunit SecA [K03070; EC 7.4.2.8]
- ftsY (D7D53_03745): signal recognition particle-docking protein FtsY [K03110]
- ffh (D7D53_04940): signal recognition particle protein [K03106; EC 3.6.5.4]
- D7D53_00555: sensor histidine kinase [K20487; EC 2.7.13.3]
- D7D53_00550: DNA-binding response regulator [K20488]
